Pathway: Chlorocyclohexane and chlorobenzene degradation - Promicromonospora sp. Populi
KEGG pathway prou00361
Organism: Promicromonospora sp. Populi (Prokaryotes > Bacteria > Actinomycetota > Promicromonospora)
Genes are placed on KEGG's reference pathway by orthology. The organism may not use every step.
Only part of this genome's gene assignments is listed here.
Class: Metabolism > Xenobiotics biodegradation and metabolism

Reactions
* 2-Chloromaleylacetate => 2-Maleylacetate. 2-Chloromaleylacetate + NADH <=> 2-Maleylacetate + NAD+ + Cl- (R05355, EC 1.3.1.32). Catalysed by maleylacetate reductase: AB1046_13135.
* 2,5-Dichloro-4-oxohex-2-enedioate => 2-Chloro-3-oxoadipate. 2,5-Dichloro-4-oxohex-2-enedioate + 2 NADH + 2 H+ <=> 2-Chloro-3-oxoadipate + Hydrochloric acid + 2 NAD+ (R06848, EC 1.3.1.32). Catalysed by maleylacetate reductase: AB1046_13135.
* 2,3,5-Trichloromaleylacetate => 2,4-Dichloro-3-oxoadipate. 2,3,5-Trichloromaleylacetate + 2 NADH + 2 H+ <=> 2,4-Dichloro-3-oxoadipate + 2 NAD+ + Hydrochloric acid (R09137, EC 1.3.1.32). Catalysed by maleylacetate reductase: AB1046_13135.
* 2,3,5-Trichloromaleylacetate => 2,4-Dichloro-3-oxoadipate. 2,3,5-Trichloromaleylacetate + 2 NADPH + 2 H+ <=> 2,4-Dichloro-3-oxoadipate + 2 NADP+ + Hydrochloric acid (R09138, EC 1.3.1.32). Catalysed by maleylacetate reductase: AB1046_13135.
